L-glutamate degradation II in Corynebacterium pseudopelargi
Subsystem of Corynebacterium-Pseudopelargi (paromita98/RECONSTRUCTION-OF-GENOME-SCALE-METABOLIC-MODEL), a genome-scale metabolic model of Corynebacterium pseudopelargi. It holds 8 reactions and 3 genes.

reaction | equation | compartment | EC | gene rule | PMID
rxn00260_c0: L-Aspartate:2-oxoglutarate aminotransferase | 2-Oxoglutarate + L-Aspartate <=> L-Glutamate + Oxaloacetate | cytosol | 2.6.1.1 | - | -
rxn00493_c0: L-Phenylalanine:2-oxoglutarate aminotransferase | 2-Oxoglutarate + L-Phenylalanine <=> L-Glutamate + Phenylpyruvate | cytosol | 2.6.1.1, 2.6.1.57, 2.6.1.27 | - | -
rxn00527_c0: L-Tyrosine:2-oxoglutarate aminotransferase | 2-Oxoglutarate + L-Tyrosine <=> L-Glutamate + p-hydroxyphenylpyruvate | cytosol | 2.6.1.1 | - | -
rxn00647_c0: L-Cysteine:2-oxoglutarate aminotransferase | 2-Oxoglutarate + L-Cysteine <=> L-Glutamate + Mercaptopyruvate | cytosol | 2.6.1.1 | - | -
rxn01757_c0: L-Cysteate:2-oxoglutarate aminotransferase | 2-Oxoglutarate + L-Cysteate <=> L-Glutamate + 3-Sulfopyruvate | cytosol | 2.6.1.1 | - | -
rxn01906_c0: 3-Sulfino-L-alanine:2-oxoglutarate aminotransferase | 2-Oxoglutarate + 3-Sulfinoalanine <=> L-Glutamate + 3-Sulfinopyruvate | cytosol | 2.6.1.1 | - | -
rxn15507_c0: L-erythro-4-Hydroxyglutamate:2-oxoglutarate aminotransferase | 2-Oxoglutarate + (2S,4R)-2-amino-4-hydroxypentanedioate <=> L-Glutamate + (2R)-2-hydroxy-4-oxopentanedioate | cytosol | 2.6.1.23 | NZ_CP033898_1_1744136_1744903 | -
rxn00347_c0: L-Aspartate ammonia-lyase | L-Aspartate => NH3 + Fumarate | cytosol | 4.3.1.1 | NZ_CP033898_1_1201986_1203389 or NZ_CP033898_1_1567044_1568423 | -